L-homoserine biosynthesis

Organism: Volvox carteri
Source: VcarteriCyc enzyme list, placed on PMN pathways by enzyme name (computationally predicted pathway/genome database)

Reactions in order:
1. L-aspartate + ATP => L-aspartyl-4-phosphate + ADP (EC 2.7.2.4; ASPARTATEKIN-RXN)
   enzyme: aspartate kinase, encoded by Vocar.0001s0381, Vocar.0008s0318, Vocar.0020s0170
2. L-aspartyl-4-phosphate + NADPH + H+ <=> L-aspartate 4-semialdehyde + phosphate + NADP+ (EC 1.2.1.11; ASPARTATE-SEMIALDEHYDE-DEHYDROGENASE-RXN)
   enzyme: aspartate-semialdehyde dehydrogenase, encoded by Vocar.0026s0148
3. L-aspartate 4-semialdehyde + NAD(P)H + H+ => L-homoserine + NAD(P)+ (EC 1.1.1.3; HOMOSERDEHYDROG-RXN)
   enzyme: homoserine dehydrogenase, encoded by Vocar.0001s0381, Vocar.0008s0318, Vocar.0020s0170

Genes (4): Vocar.0001s0381, Vocar.0008s0318, Vocar.0020s0170, Vocar.0026s0148

Identifier: HOMOSERSYN-PWY
Pathway class: Other Amino Acid Biosynthesis
Part of: superpathway of L-threonine biosynthesis; superpathway of L-isoleucine biosynthesis I; superpathway of L-lysine, L-threonine and L-methionine biosynthesis II
Linked pathways: L-homoserine -> L-methionine biosynthesis I -> L-threonine biosynthesis; L-homoserine -> L-threonine biosynthesis -> L-methionine biosynthesis I; L-aspartate -> L-aspartate biosynthesis
Evidence in the reference record: experimental

Summary (from the reference record of this pathway):
General Background: The amino-acid L-aspartate is central to the synthesis of several other amino-acids (see superpathway of lysine, threonine and methionine biosynthesis II), amongst those are L-threonine and L-methionine. Both of these compounds are synthesized from L-homoserine via O-phospho-L-homoserine. The pathway presented here shows the conversion of L-aspartate into O-phospho-L-homoserine. Although this pathway is composed of three catalytic steps, in bacteria and plant, the first (EC 2.7.2.4) and third (EC 1.1.1.3) of these steps are catalyzed by a multifunctional enzyme [PMID 16216875].
